Organism: Marchantia polymorpha
Source: MapMan bin assignment (PLAZA 5.0)

Genes assigned to this bin (2):
- Mapoly0069s0046
- Mapoly0150s0021

MapMan bin: Clade-specific metabolism > Brassicaceae > glucosinolate degradation > nitrilase
Identifier: 30.1.2.5
Parent bin: Clade-specific metabolism > Brassicaceae > glucosinolate degradation
